A KEGG organism pathway
Organism: Paenibacillus terrae (Prokaryotes > Bacteria > Bacilli > Paenibacillus)
Genes are placed on KEGG's reference pathway by orthology. The organism may not use every step.

[Reaction sequence 1]
1) Pyruvate + Thiamin diphosphate => 2-(alpha-Hydroxyethyl)thiamine diphosphate. Pyruvate + Thiamin diphosphate <=> 2-(alpha-Hydroxyethyl)thiamine diphosphate + CO2 (R00014, EC 1.2.4.1). Catalysed by pyruvate dehydrogenase E1 component subunit alpha: HPL003_20275; pyruvate dehydrogenase E1 component subunit beta: HPL003_20280.
2) 2-(alpha-Hydroxyethyl)thiamine diphosphate + Enzyme N6-(lipoyl)lysine <=> [Dihydrolipoyllysine-residue acetyltransferase] S-acetyldihydrolipoyllysine + Thiamin diphosphate (R03270, EC 1.2.4.1). Catalysed by pyruvate dehydrogenase E1 component subunit alpha: HPL003_20275; pyruvate dehydrogenase E1 component subunit beta: HPL003_20280.
3) [Dihydrolipoyllysine-residue acetyltransferase] S-acetyldihydrolipoyllysine <=> Acetyl-CoA + Enzyme N6-(dihydrolipoyl)lysine. Acetyl-CoA + Enzyme N6-(dihydrolipoyl)lysine <=> CoA + [Dihydrolipoyllysine-residue acetyltransferase] S-acetyldihydrolipoyllysine (R02569, EC 2.3.1.12). Catalysed by pyruvate dehydrogenase E2 component (dihydrolipoyllysine-residue acetyltransferase): HPL003_20285.
* Alternative to steps 1-3: Pyruvate => Acetyl-CoA. Pyruvate + CoA + NAD+ <=> Acetyl-CoA + CO2 + NADH + H+ (R00209, EC 1.2.1.104). Catalysed by pyruvate dehydrogenase E1 component subunit alpha: HPL003_20275; pyruvate dehydrogenase E1 component subunit beta: HPL003_20280; dihydrolipoyl dehydrogenase: HPL003_20290, HPL003_23830, HPL003_16435; pyruvate dehydrogenase E2 component (dihydrolipoyllysine-residue acetyltransferase): HPL003_20285. Alternatively: 2 Reduced ferredoxin + Acetyl-CoA + CO2 + 2 H+ <=> 2 Oxidized ferredoxin + Pyruvate + CoA (R01196, EC 1.2.7.1). Catalysed by pyruvate ferredoxin oxidoreductase alpha subunit: HPL003_23690; pyruvate ferredoxin oxidoreductase gamma subunit: HPL003_23695.
4) Enzyme N6-(dihydrolipoyl)lysine <=> Enzyme N6-(lipoyl)lysine. Enzyme N6-(dihydrolipoyl)lysine + NAD+ <=> Enzyme N6-(lipoyl)lysine + NADH + H+ (R07618, EC 1.8.1.4). Catalysed by dihydrolipoyl dehydrogenase: HPL003_20290, HPL003_23830, HPL003_16435.

[Reaction sequence 2]
1) Acetyl-CoA <=> Acetyl phosphate. Acetyl-CoA + Orthophosphate <=> CoA + Acetyl phosphate (R00230, EC 2.3.1.8). Catalysed by putative phosphotransacetylase: HPL003_18565.
2) Acetyl phosphate <=> Acetate. ATP + Acetate <=> ADP + Acetyl phosphate (R00315, EC 2.7.2.1). Catalysed by acetate kinase: HPL003_23180.

[Reaction sequence 3]
1) Phosphoenolpyruvate + CO2 => Oxaloacetate. Orthophosphate + Oxaloacetate <=> H2O + Phosphoenolpyruvate + CO2 (R00345, EC 4.1.1.31). Catalysed by phosphoenolpyruvate carboxylase: HPL003_03675.
2) Oxaloacetate <=> (S)-Malate. (S)-Malate + NAD+ <=> Oxaloacetate + NADH + H+ (R00342, EC 1.1.1.37). Catalysed by malate dehydrogenase: HPL003_16235.

[Further reactions]
* Pyruvate <=> Phosphoenolpyruvate. ATP + Pyruvate + Orthophosphate <=> AMP + Phosphoenolpyruvate + Diphosphate (R00206, EC 2.7.9.1). Catalysed by pyruvate, orthophosphate dikinase: HPL003_08985.
* Phosphoenolpyruvate => Pyruvate. ATP + Pyruvate <=> ADP + Phosphoenolpyruvate (R00200, EC 2.7.1.40). Catalysed by pyruvate kinase: HPL003_16170, HPL003_26425, HPL003_09070.
* Acetyl-CoA + Formate <=> Pyruvate. Acetyl-CoA + Formate <=> CoA + Pyruvate (R00212, EC 2.3.1.54). Catalysed by formate C-acetyltransferase: HPL003_24225.
* Acetate <=> Acetyl adenylate. ATP + Acetate <=> Diphosphate + Acetyl adenylate (R00316, EC 6.2.1.1). Catalysed by acetyl-CoA synthetase: HPL003_22290, HPL003_24620.
* Acetyl adenylate <=> Acetyl-CoA. Acetyl adenylate + CoA <=> AMP + Acetyl-CoA (R00236, EC 6.2.1.1). Catalysed by acetyl-CoA synthetase: HPL003_22290, HPL003_24620.
* Acetyl-CoA => Acetoacetyl-CoA. 2 Acetyl-CoA <=> CoA + Acetoacetyl-CoA (R00238, EC 2.3.1.9). Catalysed by acetyl-CoA C-acetyltransferase: HPL003_14120.
* Acetyl-CoA => (R)-2-Hydroxybutane-1,2,4-tricarboxylate. Acetyl-CoA + H2O + 2-Oxoglutarate <=> (R)-2-Hydroxybutane-1,2,4-tricarboxylate + CoA (R00271, EC 2.3.3.14). Catalysed by homocitrate synthase NifV: HPL003_13115.
* (S)-Malate <=> Pyruvate. (S)-Malate + NAD+ <=> Pyruvate + CO2 + NADH + H+ (R00214, EC 1.1.1.38). Catalysed by malate dehydrogenase (oxaloacetate-decarboxylating): HPL003_15075, HPL003_03730, HPL003_27825, HPL003_00365, HPL003_21445, HPL003_13150, HPL003_24765, HPL003_25585.
* Pyruvate => Acetate. Pyruvate + Ubiquinone + H2O <=> Acetate + Ubiquinol + CO2 (R03145, EC 1.2.5.1). Catalysed by pyruvate dehydrogenase (quinone): HPL003_19120.
* Acetyl-CoA => Malonyl-CoA. ATP + Acetyl-CoA + HCO3- <=> ADP + Orthophosphate + Malonyl-CoA (R00742, EC 6.4.1.2). Catalysed by acetyl-CoA carboxylase, biotin carboxylase subunit: HPL003_24095; acetyl-CoA carboxylase carboxyl transferase subunit alpha: HPL003_16165; acetyl-CoA carboxylase carboxyl transferase subunit beta: HPL003_16160; acetyl-CoA carboxylase biotin carboxyl carrier protein: HPL003_24100.
* Acetyl-CoA => alpha-Isopropylmalate. alpha-Isopropylmalate + CoA <=> Acetyl-CoA + 3-Methyl-2-oxobutanoic acid + H2O (R01213, EC 2.3.3.13). Catalysed by 2-isopropylmalate synthase: HPL003_15495, HPL003_17055, HPL003_20780.
* Phosphoenolpyruvate => Pyruvate. Nucleoside triphosphate + Pyruvate <=> NDP + Phosphoenolpyruvate (R02320, EC 2.7.1.40). Catalysed by pyruvate kinase: HPL003_16170, HPL003_26425, HPL003_09070.
* (S)-Malate <=> Fumarate. (S)-Malate <=> Fumarate + H2O (R01082, EC 4.2.1.2). Catalysed by fumarate hydratase, class II: fumC (HPL003_20785).
* (S)-Malate <=> Oxaloacetate. (S)-Malate + FAD <=> Oxaloacetate + FADH2 (R01257, EC 1.1.5.4). Catalysed by malate dehydrogenase (quinone): HPL003_06960.
* (S)-Lactate <=> Pyruvate. (S)-Lactate + NAD+ <=> Pyruvate + NADH + H+ (R00703, EC 1.1.1.27). Catalysed by L-lactate dehydrogenase: HPL003_20695, ldh (HPL003_09910).
* Ethanol <=> Acetaldehyde. Ethanol + NADP+ <=> Acetaldehyde + NADPH + H+ (R00746, EC 1.1.1.2). Catalysed by alcohol dehydrogenase (NADP+): HPL003_01760.
* Acetaldehyde <=> Acetyl-CoA. Acetaldehyde + CoA + NAD+ <=> Acetyl-CoA + NADH + H+ (R00228, EC 1.2.1.10). Catalysed by acetaldehyde dehydrogenase / alcohol dehydrogenase: HPL003_24230.
* Ethanol <=> Acetaldehyde. Ethanol + NAD+ <=> Acetaldehyde + NADH + H+ (R00754, EC 1.1.1.1). Catalysed by acetaldehyde dehydrogenase / alcohol dehydrogenase: HPL003_24230; alcohol dehydrogenase: HPL003_11415.
* (R)-S-Lactoylglutathione => (R)-Lactate. (R)-S-Lactoylglutathione + H2O <=> Glutathione + (R)-Lactate (R01736, EC 3.1.2.6). Catalysed by hydroxyacylglutathione hydrolase: HPL003_02575.
* Methylglyoxal <=> (S)-Lactaldehyde. (S)-Lactaldehyde + NADP+ <=> Methylglyoxal + NADPH + H+ (R02260, EC 1.1.1.283). Catalysed by methylglyoxal/glyoxal reductase: HPL003_09040, HPL003_11860.
* (R)-S-Lactoylglutathione <=> Methylglyoxal. (R)-S-Lactoylglutathione <=> Glutathione + Methylglyoxal (R02530, EC 4.4.1.5). Catalysed by lactoylglutathione lyase: HPL003_01785.

The pathway described above: Pyruvate metabolism - Paenibacillus terrae
KEGG pathway pta00620
Class: Metabolism > Carbohydrate metabolism

[Modules complete in this genome]
* Phosphate acetyltransferase-acetate kinase pathway, acetyl-CoA => acetate (M00579)
* CAM (Crassulacean acid metabolism), dark (M00168)
* Pyruvate oxidation, pyruvate => acetyl-CoA (M00307)
